# External stimuli response > virus > virus infection > resistance factor (BTR1)

Organism: Magnolia biondii
Source: MapMan bin assignment (PLAZA 5.0)

Genes assigned to this bin (1):
- MBI17_g34404_MAGBIO

Identifier: 26.11.3.2
Parent bin: External stimuli response > virus > virus infection
